Cell cycle organisation > DNA replication > initiation > replicated DNA checkpoint protein (TopBP1)
Sequoiadendron giganteum, MapMan bin assignment (PLAZA 5.0)

Identifier: 13.2.2.4
Parent bin: Cell cycle organisation > DNA replication > initiation

Genes assigned to this bin (1):
- SEGI_38340
